One subsystem of EMBL GEMs Aminobacter aminovorans KCTC 2477, a genome-scale metabolic model of Aminobacter aminovorans KCTC 2477: 6 reactions and 5 genes.
The model file names no subsystems; reactions are grouped by the subsystem or pathway that their identifiers have in BiGG, VMH, KEGG or MetaCyc, so a group may be only a fragment of its pathway.

reaction | equation | compartment | EC | gene rule | PMID
Acetyl CoA C acyltransferase  decanoyl CoA | Acetyl-CoA + Decanoyl CoA ⇌ 3-Oxododecanoyl-CoA + CoA | cytosol | 2.3.1.16 | - | -
Acetyl CoA C acyltransferase  dodecanoyl CoA | Acetyl-CoA + Dodecanoyl CoA n C120CoA ⇌ 3-Oxotetradecanoyl-CoA + CoA | cytosol | - | - | -
Acyl CoA dehydrogenase  2 methylbutnoyl CoA | O2 + 2 2-Methylbutanoyl-CoA → 2 H2O + 2 Trans-2-Methylbut-2-enoyl-CoA | cytosol | 1.3.99.2 | WP_067968607.1 or WP_067969525.1 | -
Acyl CoA dehydrogenase  decanoyl CoA | NAD+ + Decanoyl CoA ⇌ Trans-Dec-2-enoyl-CoA + H+ + NADH | cytosol | 1.1.1, 1.3.99.3 | WP_067961029.1 or WP_067969525.1 | -
Acyl CoA dehydrogenase  dodecanoyl CoA | NAD+ + Dodecanoyl CoA n C120CoA ⇌ H+ + NADH + Trans Dodec 2 enoyl CoA | cytosol | - | WP_067961029.1 or WP_067969525.1 | -
B-ketoacyl synthetase (n-C14:0) | Acetyl-CoA + 17 H+ + 6 Malonyl-CoA + 12 NADPH → 6 CO2 + 7 CoA + 5 H2O + 12 NADP+ + Tetradecanoate (n-C14:0) | cytosol | 2.3.1.41 | WP_067955170.1 and WP_067962826.1 | -

Genes: WP_067968607.1, WP_067969525.1, WP_067961029.1, WP_067955170.1, WP_067962826.1

Subsystem: Lipids